Arginine biosynthesis - Strigops habroptila (Kakapo)
KEGG pathway shab00220
Organism: Strigops habroptila (Kakapo) (Eukaryotes > Animals > Birds > Psittaciformes)
Projected from a reference pathway through KEGG orthologs, so not all of it need apply to this organism.
Class: Metabolism > Amino acid metabolism

Urea cycle (module M00029, complete in this genome)
1. Ammonia => Carbamoyl phosphate. 2 ATP + Ammonia + CO2 + H2O <=> 2 ADP + Orthophosphate + Carbamoyl phosphate (R00149, EC 6.3.4.16). Catalysed by carbamoyl-phosphate synthase (ammonia): CPS1 (115608976).
2. Carbamoyl phosphate + L-Ornithine => L-Citrulline. Carbamoyl phosphate + L-Ornithine <=> Orthophosphate + L-Citrulline (R01398, EC 2.1.3.3). Catalysed by ornithine carbamoyltransferase: OTC (115601979).
3. L-Citrulline + L-Aspartate => N-(L-Arginino)succinate. ATP + L-Citrulline + L-Aspartate <=> AMP + Diphosphate + N-(L-Arginino)succinate (R01954, EC 6.3.4.5). Catalysed by argininosuccinate synthase: ASS1 (115617094).
4. N-(L-Arginino)succinate => L-Arginine + Fumarate. N-(L-Arginino)succinate <=> Fumarate + L-Arginine (R01086, EC 4.3.2.1). Catalysed by argininosuccinate lyase: 115602110, 115602111.
5. L-Arginine => L-Ornithine + Urea. L-Arginine + H2O <=> L-Ornithine + Urea (R00551, EC 3.5.3.1). Catalysed by arginase: ARG2 (115606297).

Ornithine-ammonia cycle (module M00978, partly present)
1. Ammonia => L-Glutamine. ATP + L-Glutamate + Ammonia <=> ADP + Orthophosphate + L-Glutamine (R00253, EC 6.3.1.2). Catalysed by glutamine synthetase: 115617083, GLUL (115611876).
2. L-Glutamine => Carbamoyl phosphate. 2 ATP + L-Glutamine + HCO3- + H2O <=> 2 ADP + Orthophosphate + L-Glutamate + Carbamoyl phosphate (R00575, EC 6.3.5.5). Catalysed by carbamoyl-phosphate synthase / aspartate carbamoyltransferase / dihydroorotase: CAD (115609790).
3. Carbamoyl phosphate => L-Citrulline. Reaction R01398 (OTC), as in step 2 of module M00029.
4. L-Citrulline => N-(L-Arginino)succinate. Reaction R01954 (ASS1), as in step 3 of module M00029.
5. N-(L-Arginino)succinate => L-Arginine. Reaction R01086 (115602110, 115602111), as in step 4 of module M00029.
6. L-Arginine => CO2 + Ammonia. Reaction R13308. No gene is listed for this step.

Further reactions
- N-Acetylornithine => L-Ornithine. N-Acetylornithine + H2O <=> Acetate + L-Ornithine (R00669, EC 3.5.1.14). Catalysed by aminoacylase: ACY1 (115614129).
- L-Glutamate <=> Ammonia. L-Glutamate + NAD+ + H2O <=> 2-Oxoglutarate + Ammonia + NADH + H+ (R00243, EC 1.4.1.3). Catalysed by glutamate dehydrogenase (NAD(P)+): GLUD1 (115609066), 115615579.
- L-Glutamate <=> Ammonia. L-Glutamate + NADP+ + H2O <=> 2-Oxoglutarate + Ammonia + NADPH + H+ (R00248, EC 1.4.1.3). Catalysed by glutamate dehydrogenase (NAD(P)+): GLUD1, 115615579.
- L-Arginine <=> L-Citrulline. 2 L-Arginine + 4 Oxygen + 3 NADPH + 3 H+ <=> 2 Nitric oxide + 2 L-Citrulline + 3 NADP+ + 4 H2O (R00557, EC 1.14.13.39). Catalysed by nitric-oxide synthase, brain: NOS1 (115614078); nitric-oxide synthase, inducible: NOS2 (115602033); nitric-oxide synthase, endothelial: NOS3 (115610765).
- L-Glutamine => Ammonia. L-Glutamine + H2O <=> L-Glutamate + Ammonia (R00256, EC 3.5.1.2, 6.3.5.5). Catalysed by glutaminase: GLS (115608875); carbamoyl-phosphate synthase / aspartate carbamoyltransferase / dihydroorotase: CAD.
- 2-Oxoglutarate => L-Glutamate. L-Alanine + 2-Oxoglutarate <=> Pyruvate + L-Glutamate (R00258, EC 2.6.1.2). Catalysed by alanine transaminase: 115619219, 115619230, GPT2 (115619464), GPT (115614981).
- 2-Oxoglutarate => L-Glutamate. L-Aspartate + 2-Oxoglutarate <=> Oxaloacetate + L-Glutamate (R00355, EC 2.6.1.1). Catalysed by aspartate aminotransferase, cytoplasmic: GOT1 (115608020); aspartate aminotransferase, mitochondrial: 115619202, GOT2 (115619485).

Compounds on the reference map, across all species
CO2; Ammonia; L-Glutamate; 2-Oxoglutarate; L-Aspartate; L-Arginine; L-Glutamine; L-Ornithine; Urea; Fumarate; Carbamoyl phosphate; L-Citrulline; N-Acetylornithine; N-Acetyl-L-glutamate; Urea-1-carboxylate; N-Acetyl-L-glutamate 5-semialdehyde; N-(L-Arginino)succinate; N-Acetyl-L-glutamate 5-phosphate; N-Acetyl-L-citrulline; LysW-L-glutamate; LysW-L-glutamyl 5-phosphate; LysW-L-glutamate 5-semialdehyde; LysW-L-ornithine

Modules complete in this genome
- Urea cycle (M00029)
- Arginine biosynthesis, ornithine => arginine (M00844)

Related pathways
- Citrate cycle (TCA cycle); Pyrimidine metabolism; Alanine, aspartate and glutamate metabolism; Arginine and proline metabolism; D-Amino acid metabolism; Nitrogen metabolism
